Organism: Oryza alta
Source: MapMan bin assignment (PLAZA 5.0)

Genes assigned to this bin (4):
GWHGAZTO076528, GWHGAZTO077676, GWHGAZTO026631, GWHGAZTO027800

MapMan bin: Nutrient uptake > sulfur assimilation > sulfate assimilation > ATP sulfurylase (APS)
Identifier: 25.2.1.1
Parent bin: Nutrient uptake > sulfur assimilation > sulfate assimilation
